Pathway: Glutathione metabolism - Ignatzschineria rhizosphaerae
KEGG pathway ign00480
Organism: Ignatzschineria rhizosphaerae (Prokaryotes > Bacteria > other Gammaproteobacteria > Ignatzschineria)
The steps and any description are KEGG's general ones. This genome's genes are matched to them by orthology.
Only part of this genome's gene assignments is listed here.
Class: Metabolism > Metabolism of other amino acids

Glutathione biosynthesis, glutamate => glutathione (module M00118, complete in this genome):
(1) L-Glutamate => gamma-L-Glutamyl-L-cysteine. ATP + L-Glutamate + L-Cysteine <=> ADP + Orthophosphate + gamma-L-Glutamyl-L-cysteine (R00894, EC 6.3.2.2). Catalysed by glutamate---cysteine ligase: gshA (MMG00_04425).
(2) gamma-L-Glutamyl-L-cysteine => Glutathione. ATP + gamma-L-Glutamyl-L-cysteine + Glycine <=> ADP + Orthophosphate + Glutathione (R00497, EC 6.3.2.3). Catalysed by glutathione synthase: gshB (MMG00_00850).

Further reactions:
* 5-Oxoproline => L-Glutamate. ATP + 5-Oxoproline + 2 H2O <=> ADP + Orthophosphate + L-Glutamate (R00251, EC 3.5.2.9). Catalysed by 5-oxoprolinase (ATP-hydrolysing) subunit A: MMG00_08965; 5-oxoprolinase (ATP-hydrolysing) subunit B: pxpB (MMG00_08975); 5-oxoprolinase (ATP-hydrolysing) subunit C: MMG00_08970.
* NADPH + Glutathione disulfide => NADP+ + Glutathione. 2 Glutathione + NADP+ <=> Glutathione disulfide + NADPH + H+ (R00115, EC 1.8.1.7). Catalysed by glutathione reductase (NADPH): gorA (MMG00_08810).
* Cys-Gly => Glycine + L-Cysteine. Cys-Gly + H2O <=> L-Cysteine + Glycine (R00899, EC 3.4.11.1, 3.4.11.2). Catalysed by leucyl aminopeptidase: MMG00_01650, MMG00_06140; aminopeptidase N: pepN (MMG00_04385).
* RX + Glutathione => R-S-Glutathione. RX + Glutathione <=> Halide + R-S-Glutathione (R03522, EC 2.5.1.18). Catalysed by glutathione S-transferase: MMG00_00150, MMG00_09465.
* R-S-Cysteinylglycine => S-Substituted L-cysteine + Glycine. R-S-Cysteinylglycine + H2O <=> S-Substituted L-cysteine + Glycine (R04951, EC 3.4.11.1, 3.4.11.2). Catalysed by leucyl aminopeptidase: MMG00_01650, MMG00_06140; aminopeptidase N: pepN.
* NADP+ => NADPH. Isocitrate + NADP+ <=> 2-Oxoglutarate + CO2 + NADPH + H+ (R00267, EC 1.1.1.42). Catalysed by isocitrate dehydrogenase: MMG00_06110, icd (MMG00_11385).

Modules complete in this genome:
* Glutathione biosynthesis, glutamate => glutathione (M00118)
